A KEGG organism pathway
Organism: Capnocytophaga leadbetteri (Prokaryotes > Bacteria > Bacteroidota > Capnocytophaga)
Derived from the reference map by orthology, which does not show that the pathway is active here.

Reactions:
- UDP-glucose <=> UDP-glucuronate. UDP-glucose + H2O + 2 NAD+ <=> UDP-glucuronate + 2 NADH + 2 H+ (R00286, EC 1.1.1.22). Catalysed by UDPglucose 6-dehydrogenase: CGC53_06310.
- D-Ribulose 5-phosphate <=> D-Xylulose 5-phosphate (R01529, EC 5.1.3.1). Catalysed by ribulose-phosphate 3-epimerase: CGC53_08040.

Name of this pathway: Pentose and glucuronate interconversions - Capnocytophaga leadbetteri
KEGG pathway clk00040
Class: Metabolism > Carbohydrate metabolism
